Monobactam biosynthesis - Pseudomonas tritici
KEGG pathway ptrt00261
Organism: Pseudomonas tritici (Prokaryotes > Bacteria > other Gammaproteobacteria > Pseudomonas)
Derived from the reference map by orthology, which does not show that the pathway is active here.
Class: Metabolism > Biosynthesis of other secondary metabolites

Monobactams are beta-lactam antibiotics containing a monocyclic beta-lactam nucleus, which is structurally different from penicillin and cephalosporin core structures with another fused ring. This diagram shows biosynthesis of nocardicin A, a naturally occurring monobactam, via the pentapeptide formed by condensation of L-4-hydroxyphenylglycine (L-pHPG), L-arginine and L-serine. Other naturally occurring monobactams are also shown but the biosynthetic pathway is not yet fully characterized. Sulfazecin and other 3-aminomonobactamic acid derivatives are derived from serine or threonine, and tabtoxinine-beta-lactam is a phytotoxin. Aztreonam, a synthetic monobactam originally isolated as SQ 26,180 from Chromobacterium violaceum, is the first clinically used monobactam.

Reactions
L-4-Hydroxyphenylglycine + L-Arginine + L-Serine => Nocardicin G. 5 ATP + 3 L-4-Hydroxyphenylglycine + L-Arginine + L-Serine + H2O <=> 5 AMP + 5 Diphosphate + Nocardicin G + L-4-Hydroxyphenylglycyl-L-arginine (R10880). Catalysed by MbtH protein: HU722_0020560.
Nocardicin G => Isonocardicin C. S-Adenosyl-L-methionine + Nocardicin G <=> 5'-Methylthioadenosine + Isonocardicin C (R10881, EC 2.5.1.38). Catalysed by isonocardicin synthase: HU722_0017545.
Nocardicin E => Isonocardicin A. S-Adenosyl-L-methionine + Nocardicin E <=> 5'-Methylthioadenosine + Isonocardicin A (R03072, EC 2.5.1.38). Catalysed by isonocardicin synthase: HU722_0017545.
L-Aspartate => 4-Phospho-L-aspartate. ATP + L-Aspartate <=> ADP + 4-Phospho-L-aspartate (R00480, EC 2.7.2.4). Catalysed by aspartate kinase: HU722_0022660.
Sulfate => Adenylyl sulfate. ATP + Sulfate <=> Diphosphate + Adenylyl sulfate (R00529, EC 2.7.7.4). Catalysed by bifunctional enzyme CysN/CysC: cysN (HU722_0004995); sulfate adenylyltransferase subunit 2: cysD (HU722_0004990).
Pyruvate + L-Aspartate 4-semialdehyde => (2S,4S)-4-Hydroxy-2,3,4,5-tetrahydrodipicolinate. L-Aspartate 4-semialdehyde + Pyruvate <=> (2S,4S)-4-Hydroxy-2,3,4,5-tetrahydrodipicolinate + H2O (R10147, EC 4.3.3.7). Catalysed by 4-hydroxy-tetrahydrodipicolinate synthase: HU722_0014745, dapA (HU722_0016155), dapA (HU722_0008340).
(2S,4S)-4-Hydroxy-2,3,4,5-tetrahydrodipicolinate => 2,3,4,5-Tetrahydrodipicolinate. 2,3,4,5-Tetrahydrodipicolinate + NAD+ + H2O <=> (2S,4S)-4-Hydroxy-2,3,4,5-tetrahydrodipicolinate + NADH + H+ (R04198, EC 1.17.1.8). Catalysed by 4-hydroxy-tetrahydrodipicolinate reductase: dapB (HU722_0025130).
(2S,4S)-4-Hydroxy-2,3,4,5-tetrahydrodipicolinate => 2,3,4,5-Tetrahydrodipicolinate. 2,3,4,5-Tetrahydrodipicolinate + NADP+ + H2O <=> (2S,4S)-4-Hydroxy-2,3,4,5-tetrahydrodipicolinate + NADPH + H+ (R04199, EC 1.17.1.8). Catalysed by 4-hydroxy-tetrahydrodipicolinate reductase: dapB.
Tabtoxinine-beta-lactam => N1-Acetyl-tabtoxinine-beta-lactam. Acetyl-CoA + Tabtoxinine-beta-lactam <=> CoA + N1-Acetyl-tabtoxinine-beta-lactam (R10893, EC 2.3.1.-). Catalysed by acetyltransferase: HU722_0003830.

Other genes on the map
asd (HU722_0019435): aspartate-semialdehyde dehydrogenase [K00133; EC 1.2.1.11]
